# Biosynthesis of unsaturated fatty acids - Actinoplanes sichuanensis
KEGG pathway asic01040
Organism: Actinoplanes sichuanensis (Prokaryotes > Bacteria > Actinomycetota > Actinoplanes)
Genes are placed on KEGG's reference pathway by orthology. The organism may not use every step.
Class: Metabolism > Lipid metabolism

Reactions:
  (6Z,9Z,12Z,15Z,18Z,21Z)-Tetracosahexaenoyl-CoA => (2E,6Z,9Z,12Z,15Z,18Z,21Z)-Tetracosaheptaenoyl-CoA. (6Z,9Z,12Z,15Z,18Z,21Z)-Tetracosahexaenoyl-CoA + Oxygen <=> (2E,6Z,9Z,12Z,15Z,18Z,21Z)-Tetracosaheptaenoyl-CoA + Hydrogen peroxide (R07934, EC 1.3.3.6). Catalysed by acyl-CoA oxidase: Q0Z83_063190.
  (6Z,9Z,12Z,15Z,18Z)-Tetracosapentaenoyl-CoA => (2E,6Z,9Z,12Z,15Z,18Z)-Tetracosahexaenoyl-CoA. (6Z,9Z,12Z,15Z,18Z)-Tetracosapentaenoyl-CoA + Oxygen <=> (2E,6Z,9Z,12Z,15Z,18Z)-Tetracosahexaenoyl-CoA + Hydrogen peroxide (R07950, EC 1.3.3.6). Catalysed by acyl-CoA oxidase: Q0Z83_063190.
  Palmitoyl-CoA => Hexadecanoic acid. Palmitoyl-CoA + H2O <=> CoA + Hexadecanoic acid (R01274, EC 3.1.2.2, 3.1.2.20, 3.1.2.-). Catalysed by acyl-CoA thioesterase I: Q0Z83_000930; acyl-CoA thioesterase II: Q0Z83_071500.
  Octadecanoyl-[acyl-carrier protein] => Oleoyl-[acyl-carrier protein]. Octadecanoyl-[acyl-carrier protein] + 2 Reduced ferredoxin + Oxygen + 2 H+ <=> Oleoyl-[acyl-carrier protein] + 2 Oxidized ferredoxin + 2 H2O (R03370, EC 1.14.19.2). Catalysed by acyl-[acyl-carrier protein] desaturase: Q0Z83_107210.
  Links Stearoyl-CoA and Oleoyl-CoA. Stearoyl-CoA + NADPH + H+ + Oxygen <=> Oleoyl-CoA + NADP+ + 2 H2O (R12048, EC 1.14.19.-). Catalysed by NADPH-dependent stearoyl-CoA 9-desaturase: Q0Z83_003890; stearoyl-CoA 9-desaturase NADPH oxidoreductase: Q0Z83_003900.
